Pentose phosphate pathway in Actinacidiphila paucisporea

Class: Carbohydrate degradation. Proteins placed by automatic annotation (unreviewed entries).

Sub-pathway: D-glyceraldehyde 3-phosphate and beta-D-fructose 6-phosphate from D-ribose 5-phosphate and D-xylulose 5-phosphate (non-oxidative stage)
Step 2 of 3: transaldolase (EC 2.2.1.2). Genes: tal (SAMN05216499_106112, A0A1M7DMI3), tal (SAMN05216499_11475, A0A1M7LJQ6)
  D-sedoheptulose 7-phosphate + D-glyceraldehyde 3-phosphate = D-erythrose 4-phosphate + beta-D-fructose 6-phosphate [RHEA:17053]

Sub-pathway: D-ribulose 5-phosphate from D-glucose 6-phosphate (oxidative stage)
Step 1 of 3: glucose-6-phosphate dehydrogenase (NADP(+)) (EC 1.1.1.49); glucose-6-phosphate dehydrogenase [NAD(P)(+)] (EC 1.1.1.363). Genes: zwf (SAMN05216499_106113, A0A1M7DLT7), zwf (SAMN05216499_11469, A0A1M7LJ23)
  D-glucose 6-phosphate + NADP(+) = 6-phospho-D-glucono-1,5-lactone + NADPH + H(+) [RHEA:15841]
Step 2 of 3: 6-phosphogluconolactonase (EC 3.1.1.31). Genes: pgl (SAMN05216499_106115, A0A1M7DLX0)
  6-phospho-D-glucono-1,5-lactone + H2O = 6-phospho-D-gluconate + H(+) [RHEA:12556]
Step 3 of 3: phosphogluconate dehydrogenase (NADP(+)-dependent, decarboxylating) (EC 1.1.1.44). Genes: SAMN05216499_109106 (A0A1M7GYG6)
  6-phospho-D-gluconate + NADP(+) = D-ribulose 5-phosphate + CO2 + NADPH [RHEA:10116]
